# Aminobenzoate degradation - Yokenella regensburgei
KEGG pathway yre00627
Organism: Yokenella regensburgei (Prokaryotes > Bacteria > Enterobacteria > Yokenella)
Genes are placed on KEGG's reference pathway by orthology. The organism may not use every step.
Class: Metabolism > Xenobiotics biodegradation and metabolism

[Reactions]
Benzoyl phosphate => Benzoate. Benzoyl phosphate + H2O <=> Benzoate + Orthophosphate (R01421, EC 3.6.1.7). Catalysed by acylphosphatase: yccX (HEC60_01985).
Phenol => 4-Hydroxybenzoate. 4-Hydroxybenzoate <=> Phenol + CO2 (R01238, EC 4.1.1.61). Catalysed by flavin prenyltransferase: HEC60_03615, HEC60_09295, HEC60_10945.
Gallate => 1,2,3-Trihydroxybenzene. Gallate <=> 1,2,3-Trihydroxybenzene + CO2 (R03247, EC 4.1.1.59). Catalysed by gallate decarboxylase subunit C: HEC60_09290.
